A KEGG organism pathway
Organism: Aquihabitans sp. G128 (Prokaryotes > Bacteria > Actinomycetota > Aquihabitans)
Genes are placed on KEGG's reference pathway by orthology. The organism may not use every step.

Reaction sequence 1
(1) Cob(II)yrinate a,c diamide => Adenosyl cobyrinate a,c diamide. 2 ATP + 2 Cob(II)yrinate a,c diamide + [Reduced NADPH---hemoprotein reductase] <=> 2 Triphosphate + 2 Adenosyl cobyrinate a,c diamide + [Oxidized NADPH---hemoprotein reductase] (R12184, EC 2.5.1.17). Catalysed by cob(I)alamin adenosyltransferase: KSP35_00410; cob(I)alamin adenosyltransferase: cobO (KSP35_12305).
(2) Adenosyl cobyrinate a,c diamide => Adenosyl cobyrinate hexaamide. Adenosyl cobyrinate a,c diamide + 4 L-Glutamine + 4 ATP + 4 H2O <=> Adenosyl cobyrinate hexaamide + 4 L-Glutamate + 4 Orthophosphate + 4 ADP (R05225, EC 6.3.5.10). Catalysed by adenosylcobyric acid synthase: KSP35_12340.
(3) Adenosyl cobyrinate hexaamide => Adenosyl cobinamide. ATP + Adenosyl cobyrinate hexaamide + (R)-1-Aminopropan-2-ol <=> ADP + Orthophosphate + Adenosyl cobinamide (R07302, EC 6.3.1.10). Catalysed by adenosylcobinamide-phosphate synthase: KSP35_12330.
(4) Adenosyl cobinamide => Adenosyl cobinamide phosphate. Adenosyl cobinamide + ATP <=> Adenosyl cobinamide phosphate + ADP (R05221, EC 2.7.1.156). Catalysed by adenosylcobinamide kinase / adenosylcobinamide-phosphate guanylyltransferase: KSP35_12320. Alternatively: Adenosyl cobinamide + GTP <=> Adenosyl cobinamide phosphate + GDP (R06558, EC 2.7.1.156). Catalysed by adenosylcobinamide kinase / adenosylcobinamide-phosphate guanylyltransferase: KSP35_12320.
  Alternative to steps 3-4: Adenosyl cobyrinate hexaamide => Adenosyl cobinamide phosphate. Adenosyl cobyrinate hexaamide + D-1-Aminopropan-2-ol O-phosphate + ATP <=> Adenosyl cobinamide phosphate + ADP + Orthophosphate (R06529, EC 6.3.1.10). Catalysed by adenosylcobinamide-phosphate synthase: KSP35_12330.
(5) Adenosyl cobinamide phosphate => Adenosine-GDP-cobinamide. Adenosyl cobinamide phosphate + GTP <=> Adenosine-GDP-cobinamide + Diphosphate (R05222, EC 2.7.7.62). Catalysed by adenosylcobinamide kinase / adenosylcobinamide-phosphate guanylyltransferase: KSP35_12320.
(6) New starting compound: Dimethylbenzimidazole => N1-(5-Phospho-alpha-D-ribosyl)-5,6-dimethylbenzimidazole. Nicotinate D-ribonucleotide + Dimethylbenzimidazole <=> Nicotinate + N1-(5-Phospho-alpha-D-ribosyl)-5,6-dimethylbenzimidazole + H+ (R04148, EC 2.4.2.21). Catalysed by nicotinate-nucleotide--dimethylbenzimidazole phosphoribosyltransferase: KSP35_09825, cobT (KSP35_12345).
(7) N1-(5-Phospho-alpha-D-ribosyl)-5,6-dimethylbenzimidazole => alpha-Ribazole. N1-(5-Phospho-alpha-D-ribosyl)-5,6-dimethylbenzimidazole + H2O <=> alpha-Ribazole + Orthophosphate (R04594, EC 3.1.3.73). Catalysed by ribonuclease H / adenosylcobalamin/alpha-ribazole phosphatase: KSP35_11820.
(8) Adenosine-GDP-cobinamide + alpha-Ribazole => Cobamide coenzyme. Cobamide coenzyme + GMP <=> Adenosine-GDP-cobinamide + alpha-Ribazole (R05223, EC 2.7.8.26). Catalysed by adenosylcobinamide-GDP ribazoletransferase: KSP35_12325.

Reaction sequence 2
(1) L-Glutamyl-tRNA(Glu) => (S)-4-Amino-5-oxopentanoate. L-Glutamyl-tRNA(Glu) + NADPH + H+ <=> (S)-4-Amino-5-oxopentanoate + tRNA(Glu) + NADP+ (R04109, EC 1.2.1.70). Catalysed by glutamyl-tRNA reductase: hemA (KSP35_17535).
(2) (S)-4-Amino-5-oxopentanoate => 5-Aminolevulinate. 5-Aminolevulinate <=> (S)-4-Amino-5-oxopentanoate (R02272, EC 5.4.3.8). Catalysed by glutamate-1-semialdehyde 2,1-aminomutase: KSP35_11225, hemL (KSP35_17595).
(3) 5-Aminolevulinate => Porphobilinogen. 2 5-Aminolevulinate <=> Porphobilinogen + 2 H2O (R00036, EC 4.2.1.24). Catalysed by porphobilinogen synthase: hemB (KSP35_17590).
(4) Porphobilinogen => Hydroxymethylbilane. 4 Porphobilinogen + H2O <=> Hydroxymethylbilane + 4 Ammonia (R00084, EC 2.5.1.61). Catalysed by hydroxymethylbilane synthase: KSP35_17545.
(5) Hydroxymethylbilane => Uroporphyrinogen III. Hydroxymethylbilane <=> Uroporphyrinogen III + H2O (R03165, EC 4.2.1.75). Catalysed by uroporphyrinogen III methyltransferase / synthase: cobA (KSP35_17555).
(6) Uroporphyrinogen III => Coproporphyrinogen III. Uroporphyrinogen III <=> Coproporphyrinogen III + 4 CO2 (R03197, EC 4.1.1.37). Catalysed by uroporphyrinogen decarboxylase: hemE (KSP35_11690).
(7) Coproporphyrinogen III => Coproporphyrin III. Coproporphyrinogen III + 3 Oxygen <=> Coproporphyrin III + 3 Hydrogen peroxide (R04178, EC 1.3.3.15). Catalysed by protoporphyrinogen/coproporphyrinogen III oxidase: hemG (KSP35_11700).
(8) Coproporphyrin III => Fe-coproporphyrin III. Fe-coproporphyrin III + 2 H+ <=> Coproporphyrin III + Fe2+ (R11329, EC 4.99.1.9). Catalysed by protoporphyrin/coproporphyrin ferrochelatase: hemH (KSP35_11695).
(9) Fe-coproporphyrin III => Heme. Fe-coproporphyrin III + 2 Hydrogen peroxide <=> Heme + 2 CO2 + 4 H2O (R11522, EC 1.3.98.5). Catalysed by hydrogen peroxide-dependent heme synthase: KSP35_12025.

Reaction sequence 3
(1) L-Glutamyl-tRNA(Glu) => (S)-4-Amino-5-oxopentanoate. Reaction R04109 (hemA), as in step 1 of reaction sequence 2.
(2) (S)-4-Amino-5-oxopentanoate => 5-Aminolevulinate. Reaction R02272 (KSP35_11225, hemL), as in step 2 of reaction sequence 2.
(3) 5-Aminolevulinate => Porphobilinogen. Reaction R00036 (hemB), as in step 3 of reaction sequence 2.
(4) Porphobilinogen => Hydroxymethylbilane. Reaction R00084 (KSP35_17545), as in step 4 of reaction sequence 2.
(5) Hydroxymethylbilane => Uroporphyrinogen III. Reaction R03165 (cobA), as in step 5 of reaction sequence 2.
(6) Uroporphyrinogen III => Precorrin 2. 2 S-Adenosyl-L-methionine + Uroporphyrinogen III <=> 2 S-Adenosyl-L-homocysteine + Precorrin 2 (R03194, EC 2.1.1.107). Catalysed by uroporphyrin-III C-methyltransferase: KSP35_12240, KSP35_12260; uroporphyrinogen III methyltransferase / synthase: cobA.
(7) Precorrin 2 => Sirohydrochlorin. Precorrin 2 + NAD+ <=> Sirohydrochlorin + NADH + H+ (R03947, EC 1.3.1.76). Catalysed by precorrin-2 dehydrogenase: KSP35_17530.
(8) Sirohydrochlorin => Siroheme. Siroheme + 2 H+ <=> Fe2+ + Sirohydrochlorin (R02864, EC 4.99.1.4). Catalysed by sirohydrochlorin ferrochelatase: KSP35_15125.

Reaction sequence 4 (genes listed for only part of it)
(1) Uroporphyrinogen III => Precorrin 2. Reaction R03194 (KSP35_12240, KSP35_12260, cobA), as in step 6 of reaction sequence 3.
(2) Precorrin 2 => Sirohydrochlorin. Reaction R03947 (KSP35_17530), as in step 7 of reaction sequence 3.
(3) Sirohydrochlorin => Cobalt-sirohydrochlorin. Sirohydrochlorin + Cobalt ion <=> Cobalt-sirohydrochlorin + 2 H+ (R05807, EC 4.99.1.3). Catalysed by sirohydrochlorin cobaltochelatase: KSP35_12225.
(4) Cobalt-sirohydrochlorin => Cobalt-factor III. Cobalt-sirohydrochlorin + S-Adenosyl-L-methionine <=> Cobalt-factor III + S-Adenosyl-L-homocysteine (R05808, EC 2.1.1.151). Catalysed by precorrin-2/cobalt-factor-2 C20-methyltransferase: cobI (KSP35_12270).
(5) Cobalt-factor III => Cobalt-precorrin 4. S-Adenosyl-L-methionine + Cobalt-factor III + Reduced acceptor <=> S-Adenosyl-L-homocysteine + Cobalt-precorrin 4 + Acceptor (R11580, EC 2.1.1.272). Catalysed by cobalt-precorrin 5A hydrolase / cobalt-factor III methyltransferase / precorrin-3B C17-methyltransferase: cbiT (KSP35_12250).
(6) Cobalt-precorrin 4 => Cobalt-precorrin 5A. Cobalt-precorrin 4 + S-Adenosyl-L-methionine <=> Cobalt-precorrin 5A + S-Adenosyl-L-homocysteine (R05810, EC 2.1.1.271). Catalysed by precorrin-4/cobalt-precorrin-4 C11-methyltransferase: cobM (KSP35_12265).
(7) Cobalt-precorrin 5A => Cobalt-precorrin 5B. Cobalt-precorrin 5A + H2O <=> Cobalt-precorrin 5B + Acetaldehyde (R07772, EC 3.7.1.12). Catalysed by cobalt-precorrin 5A hydrolase / cobalt-factor III methyltransferase / precorrin-3B C17-methyltransferase: cbiT.
(8) Cobalt-precorrin 5B => Cobalt-precorrin 6. Reaction R07773. No gene is listed for this step.
(9) Cobalt-precorrin 6 => Cobalt-dihydro-precorrin 6. Cobalt-precorrin 6 + NADH + H+ <=> Cobalt-dihydro-precorrin 6 + NAD+ (R05812, EC 1.3.1.106). Catalysed by precorrin-6A/cobalt-precorrin-6A reductase: KSP35_16075.
(10) Cobalt-dihydro-precorrin 6 => Cobalt-precorrin 7. Cobalt-dihydro-precorrin 6 + S-Adenosyl-L-methionine <=> Cobalt-precorrin 7 + S-Adenosyl-L-homocysteine + CO2 (R07774, EC 2.1.1.196). Catalysed by precorrin-6B C5,15-methyltransferase / cobalt-precorrin-6B C5,C15-methyltransferase: cbiE (KSP35_12255).
(11) Cobalt-precorrin 7 => Cobalt-precorrin 8. Cobalt-precorrin 7 + S-Adenosyl-L-methionine <=> Cobalt-precorrin 8 + S-Adenosyl-L-homocysteine (R07775, EC 2.1.1.289). Catalysed by precorrin-6B C5,15-methyltransferase / cobalt-precorrin-6B C5,C15-methyltransferase: cbiE.
(12) Cobalt-precorrin 8 <=> Cobyrinate (R05814, EC 5.4.99.60). Catalysed by precorrin-8X/cobalt-precorrin-8 methylmutase: KSP35_12245.
(13) Cobyrinate => Cob(II)yrinate a,c diamide. Cobyrinate + 2 L-Glutamine + 2 ATP + 2 H2O <=> Cob(II)yrinate a,c diamide + 2 L-Glutamate + 2 ADP + 2 Orthophosphate (R05815, EC 6.3.5.11). Catalysed by cobyrinic acid a,c-diamide synthase: KSP35_12300.

Reaction sequence 5 (genes listed for only part of it)
(1) Uroporphyrinogen III => Precorrin 2. Reaction R03194 (KSP35_12240, KSP35_12260, cobA), as in step 6 of reaction sequence 3.
(2) Precorrin 2 => Precorrin 3A. S-Adenosyl-L-methionine + Precorrin 2 <=> S-Adenosyl-L-homocysteine + Precorrin 3A + H+ (R03948, EC 2.1.1.130). Catalysed by precorrin-2/cobalt-factor-2 C20-methyltransferase: cobI.
(3) Precorrin 3A => Precorrin 3B. Reaction R05217. No gene is listed for this step.
(4) Precorrin 3B => Precorrin 4. S-Adenosyl-L-methionine + Precorrin 3B <=> S-Adenosyl-L-homocysteine + Precorrin 4 (R05180, EC 2.1.1.131). Catalysed by cobalt-precorrin 5A hydrolase / cobalt-factor III methyltransferase / precorrin-3B C17-methyltransferase: cbiT.
(5) Precorrin 4 => Precorrin 5. S-Adenosyl-L-methionine + Precorrin 4 <=> S-Adenosyl-L-homocysteine + Precorrin 5 (R05181, EC 2.1.1.133). Catalysed by precorrin-4/cobalt-precorrin-4 C11-methyltransferase: cobM.
(6) Precorrin 5 => Precorrin 6X. Precorrin 6X + Acetate + S-Adenosyl-L-homocysteine <=> Precorrin 5 + S-Adenosyl-L-methionine + H2O (R05219, EC 2.1.1.152). Catalysed by precorrin-6A synthase: cobF (KSP35_16070).
(7) Precorrin 6X => Precorrin 6Y. Precorrin 6Y + NADP+ <=> Precorrin 6X + NADPH + H+ (R05150, EC 1.3.1.54). Catalysed by precorrin-6A/cobalt-precorrin-6A reductase: KSP35_16075.
(8) Precorrin 6Y => Precorrin 8X. 2 S-Adenosyl-L-methionine + Precorrin 6Y <=> 2 S-Adenosyl-L-homocysteine + Precorrin 8X + CO2 (R05149, EC 2.1.1.132). Catalysed by precorrin-6B C5,15-methyltransferase / cobalt-precorrin-6B C5,C15-methyltransferase: cbiE.
(9) Precorrin 8X <=> Hydrogenobyrinate (R05177, EC 5.4.99.61). Catalysed by precorrin-8X/cobalt-precorrin-8 methylmutase: KSP35_12245.
(10) Hydrogenobyrinate => Hydrogenobyrinate a,c diamide. Hydrogenobyrinate + 2 L-Glutamine + 2 ATP + 2 H2O <=> Hydrogenobyrinate a,c diamide + 2 Orthophosphate + 2 L-Glutamate + 2 ADP (R05224, EC 6.3.5.9). Catalysed by cobyrinic acid a,c-diamide synthase: KSP35_12300.
(11) Hydrogenobyrinate a,c diamide => Cob(II)yrinate a,c diamide. Hydrogenobyrinate a,c diamide + Cobalt ion + ATP + H2O <=> Cob(II)yrinate a,c diamide + Orthophosphate + ADP + H+ (R05227, EC 6.6.1.2). Catalysed by cobaltochelatase CobN: KSP35_12295.

Reaction sequence 6 (genes listed for only part of it)
(1) L-Glutamate => L-Glutamyl-tRNA(Glu). tRNA(Glu) + L-Glutamate + ATP <=> L-Glutamyl-tRNA(Glu) + Diphosphate + AMP (R05578, EC 6.1.1.17). Catalysed by glutamyl-tRNA synthetase: gltX (KSP35_09915), gluQRS (KSP35_15135).
(2) L-Glutamyl-tRNA(Glu) => (S)-4-Amino-5-oxopentanoate. Reaction R04109 (hemA), as in step 1 of reaction sequence 2.
(3) (S)-4-Amino-5-oxopentanoate => 5-Aminolevulinate. Reaction R02272 (KSP35_11225, hemL), as in step 2 of reaction sequence 2.
(4) 5-Aminolevulinate => Porphobilinogen. Reaction R00036 (hemB), as in step 3 of reaction sequence 2.
(5) Porphobilinogen => Hydroxymethylbilane. Reaction R00084 (KSP35_17545), as in step 4 of reaction sequence 2.
(6) Hydroxymethylbilane => Uroporphyrinogen III. Reaction R03165 (cobA), as in step 5 of reaction sequence 2.
(7) Uroporphyrinogen III => Coproporphyrinogen III. Reaction R03197 (hemE), as in step 6 of reaction sequence 2.
(8) Coproporphyrinogen III => Protoporphyrinogen IX. Reaction R03220 or R06895. No gene is listed for this step.
(9) Protoporphyrinogen IX => Protoporphyrin. Protoporphyrinogen IX + 3 Oxygen <=> Protoporphyrin + 3 Hydrogen peroxide (R03222, EC 1.3.3.4). Catalysed by protoporphyrinogen/coproporphyrinogen III oxidase: hemG.
(10) Protoporphyrin => Heme. Protoporphyrin + Fe2+ <=> Heme + 2 H+ (R00310, EC 4.98.1.1). Catalysed by protoporphyrin/coproporphyrin ferrochelatase: hemH.

Further reactions
  Cob(I)yrinate a,c diamide => Adenosyl cobyrinate a,c diamide. Cob(I)yrinate a,c diamide + ATP <=> Adenosyl cobyrinate a,c diamide + Triphosphate (R05220, EC 2.5.1.17). Catalysed by cob(I)alamin adenosyltransferase: KSP35_00410; cob(I)alamin adenosyltransferase: cobO.
  Uroporphyrinogen I => Coproporphyrinogen I. Uroporphyrinogen I <=> Coproporphyrinogen I + 4 CO2 (R04972, EC 4.1.1.37). Catalysed by uroporphyrinogen decarboxylase: hemE.
  Protoporphyrin => Magnesium protoporphyrin. ATP + Protoporphyrin + Magnesium cation + H2O <=> ADP + Orthophosphate + Magnesium protoporphyrin + 2 H+ (R03877, EC 6.6.1.1). Catalysed by magnesium chelatase subunit D: KSP35_12275; magnesium chelatase subunit I: KSP35_19165.
  Fe2+ => Fe3+. Oxygen + 4 Fe2+ + 4 H+ <=> 4 Fe3+ + 2 H2O (R00078, EC 1.16.3.1). Catalysed by bacterioferritin: bfr (KSP35_07225), KSP35_15315; multicopper oxidase: KSP35_20355.
  Biliverdin => Bilirubin. Bilirubin + Oxidised coenzyme F420-(gamma-Glu)n <=> Biliverdin + Reduced coenzyme F420-(gamma-Glu)n (R12481, EC 1.3.98.-). Catalysed by F420H(2)-dependent biliverdin reductase: KSP35_11575.
  Heme => Heme O. Heme + H2O + trans,trans-Farnesyl diphosphate <=> Heme O + Diphosphate (R07411, EC 2.5.1.141). Catalysed by heme o synthase: KSP35_13920.
  Heme O => Heme A. Heme O + H2O + 2 Acceptor <=> Heme A + 2 Reduced acceptor (R07412, EC 1.17.99.9). Catalysed by heme a synthase: KSP35_13925.
  Heme => Biliverdin-IX-delta + Fe2+. Heme + 3 Reduced acceptor + 3 Oxygen <=> Biliverdin-IX-delta + CO + Fe2+ + 3 Acceptor + 3 H2O (R11816, EC 1.14.99.58). Catalysed by heme oxygenase (biliverdin-IX-beta and delta-forming): KSP35_17630.
  Heme => Biliverdin-IX-beta + Fe2+. Heme + 3 Reduced acceptor + 3 Oxygen <=> Biliverdin-IX-beta + CO + Fe2+ + 3 Acceptor + 3 H2O (R11817, EC 1.14.99.58). Catalysed by heme oxygenase (biliverdin-IX-beta and delta-forming): KSP35_17630.
  Adenosyl cobinamide => Adenosyl cobyrinate hexaamide. Adenosyl cobyrinate hexaamide + (R)-1-Aminopropan-2-ol <=> Adenosyl cobinamide + H2O (R05226, EC 3.5.1.90). Catalysed by adenosylcobinamide hydrolase: KSP35_12315.
  Cob(I)alamin => Cobamide coenzyme. ATP + Cob(I)alamin <=> Triphosphate + Cobamide coenzyme (R01492, EC 2.5.1.17). Catalysed by cob(I)alamin adenosyltransferase: KSP35_00410; cob(I)alamin adenosyltransferase: cobO.
  Cobinamide => Adenosyl cobinamide. ATP + Cobinamide <=> Triphosphate + Adenosyl cobinamide (R07268, EC 2.5.1.17). Catalysed by cob(I)alamin adenosyltransferase: KSP35_00410; cob(I)alamin adenosyltransferase: cobO.

Name of this pathway: Porphyrin metabolism - Aquihabitans sp. G128
KEGG pathway aqz00860
Class: Metabolism > Metabolism of cofactors and vitamins

Porphyrins are a group of chemical compounds with the backbone ring structure consisting of four linked pyrrole units. Metal complexes of porphyrins, as well as those of corrinoids with the one-carbon shorter ring structure, play important biological roles. They include iron-containing heme, magnesium-containing chlorophyll, nickel-containing coenzyme F430 and cobalt-containing cobamide (such as vitamin B12 coenzyme) as shown in this map.

Modules complete in this genome
  Cobalamin biosynthesis, cobyrinate a,c-diamide => cobalamin (M00122)
  Siroheme biosynthesis, glutamyl-tRNA => siroheme (M00846)
  Heme biosynthesis, bacteria, glutamyl-tRNA => coproporphyrin III => heme (M00926)
